Cell Envelope Biosynthesis in Domibacillus aminovorans DSM 4337
Subsystem of EMBL GEMs Domibacillus aminovorans DSM 4337, a genome-scale metabolic model of Domibacillus aminovorans DSM 4337. It holds 91 reactions and 31 genes.
The model file names no subsystems; reactions are grouped by the subsystem or pathway that their identifiers have in BiGG, VMH, KEGG or MetaCyc, so a group may be only a fragment of its pathway.

- Acetoacetyl-ACP + H+ + NADPH <=> (3R)-3-Hydroxyacyl-[acyl-carrier protein] + NADP+ in the cytosol. 3-oxoacyl-[acyl-carrier-protein] reductase (n-C4:0) (EC 1.1.1.100), encoded by WP_018393116.1 or WP_018393679.1 or WP_063974613.1 or WP_063975256.1.
- (3R)-3-Hydroxyacyl-[acyl-carrier protein] => But-2-enoyl-[acyl-carrier protein] + H2O in the cytosol. 3-hydroxyacyl-[acyl-carrier-protein] dehydratase (n-C4:0) (EC 4.2.1.58), no gene assigned.
- But-2-enoyl-[acyl-carrier protein] + H+ + NADH => Butyryl-ACP (n-C4:0ACP) + NAD+ in the cytosol. Enoyl-[acyl-carrier-protein] reductase (NADH) (n-C4:0) (EC 2.3.1.-), encoded by WP_063974890.1.
- Butyryl-ACP (n-C4:0ACP) + H+ + Malonyl-[acyl-carrier protein] => 3-Oxohexanoyl-[acyl-carrier protein] + Acyl carrier protein + CO2 in the cytosol. 3-oxoacyl-[acyl-carrier-protein] synthase (n-C6:0) (EC 2.3.1.86), encoded by WP_063974913.1.
- 3-Oxohexanoyl-[acyl-carrier protein] + H+ + NADPH <=> (R)-3-Hydroxyhexanoyl-[acyl-carrier protein] + NADP+ in the cytosol. 3-oxoacyl-[acyl-carrier-protein] reductase (n-C6:0) (EC 2.3.1.86), encoded by WP_018393116.1 or WP_018393679.1 or WP_063974613.1 or WP_063975256.1.
- (R)-3-Hydroxyhexanoyl-[acyl-carrier protein] => H2O + Trans-Hex-2-enoyl-[acyl-carrier protein] in the cytosol. 3-hydroxyacyl-[acyl-carrier-protein] dehydratase (n-C6:0) (EC 4.2.1.59), no gene assigned.
- H+ + NADH + Trans-Hex-2-enoyl-[acyl-carrier protein] => Hexanoyl-ACP (n-C6:0ACP) + NAD+ in the cytosol. Enoyl-[acyl-carrier-protein] reductase (NADH) (n-C6:0) (EC 2.3.1.-), encoded by WP_063974890.1.
- H+ + Hexanoyl-ACP (n-C6:0ACP) + Malonyl-[acyl-carrier protein] => 3-Oxooctanoyl-[acyl-carrier protein] + Acyl carrier protein + CO2 in the cytosol. 3-oxoacyl-[acyl-carrier-protein] synthase (n-C8:0) (EC 2.3.1.86), encoded by WP_063974913.1.
- 3-Oxooctanoyl-[acyl-carrier protein] + H+ + NADPH <=> (R)-3-Hydroxyoctanoyl-[acyl-carrier protein] + NADP+ in the cytosol. 3-oxoacyl-[acyl-carrier-protein] reductase (n-C8:0) (EC 2.3.1.86), encoded by WP_018393116.1 or WP_018393679.1 or WP_063974613.1 or WP_063975256.1.
- (R)-3-Hydroxyoctanoyl-[acyl-carrier protein] => H2O + Trans-Oct-2-enoyl-[acyl-carrier protein] in the cytosol. 3-hydroxyacyl-[acyl-carrier-protein] dehydratase (n-C8:0) (EC 4.2.1.59), no gene assigned.
- H+ + NADH + Trans-Oct-2-enoyl-[acyl-carrier protein] => NAD+ + Octanoyl-ACP (n-C8:0ACP) in the cytosol. Enoyl-[acyl-carrier-protein] reductase (NADH) (n-C8:0) (EC 2.3.1.-), encoded by WP_063974890.1.
- H+ + Malonyl-[acyl-carrier protein] + Octanoyl-ACP (n-C8:0ACP) => 3-Oxodecanoyl-[acyl-carrier protein] + Acyl carrier protein + CO2 in the cytosol. 3-oxoacyl-[acyl-carrier-protein] synthase (n-C10:0) (EC 2.3.1.86), encoded by WP_063974913.1.
- 3-Oxodecanoyl-[acyl-carrier protein] + H+ + NADPH <=> (R)-3-Hydroxydecanoyl-[acyl-carrier protein] + NADP+ in the cytosol. 3-oxoacyl-[acyl-carrier-protein] reductase (n-C10:0) (EC 2.3.1.86), encoded by WP_018393116.1 or WP_018393679.1 or WP_063974613.1 or WP_063975256.1.
- (R)-3-Hydroxydecanoyl-[acyl-carrier protein] => H2O + Trans-Dec-2-enoyl-[acyl-carrier protein] in the cytosol. 3-hydroxyacyl-[acyl-carrier-protein] dehydratase (n-C10:0) (EC 4.2.1.59), no gene assigned.
- H+ + NADH + Trans-Dec-2-enoyl-[acyl-carrier protein] => Decanoyl-ACP (n-C10:0ACP) + NAD+ in the cytosol. Enoyl-[acyl-carrier-protein] reductase (NADH) (n-C10:0) (EC 2.3.1.-), encoded by WP_063974890.1.
- Decanoyl-ACP (n-C10:0ACP) + H+ + Malonyl-[acyl-carrier protein] => 3-Oxododecanoyl-[acyl-carrier protein] + Acyl carrier protein + CO2 in the cytosol. 3-oxoacyl-[acyl-carrier-protein] synthase (n-C12:0) (EC 2.3.1.86), encoded by WP_063974913.1.
- 3-Oxododecanoyl-[acyl-carrier protein] + H+ + NADPH <=> (R)-3-Hydroxydodecanoyl-[acyl-carrier protein] + NADP+ in the cytosol. 3-oxoacyl-[acyl-carrier-protein] reductase (n-C12:0) (EC 2.3.1.86), encoded by WP_018393116.1 or WP_018393679.1 or WP_063974613.1 or WP_063975256.1.
- (R)-3-Hydroxydodecanoyl-[acyl-carrier protein] => H2O + Trans-Dodec-2-enoyl-[acyl-carrier protein] in the cytosol. 3-hydroxyacyl-[acyl-carrier-protein] dehydratase (n-C12:0) (EC 4.2.1.59), no gene assigned.
- H+ + NADH + Trans-Dodec-2-enoyl-[acyl-carrier protein] => Dodecanoyl-ACP (n-C12:0ACP) + NAD+ in the cytosol. Enoyl-[acyl-carrier-protein] reductase (NADH) (n-C12:0) (EC 2.3.1.-), encoded by WP_063974890.1.
- Dodecanoyl-ACP (n-C12:0ACP) + H+ + Malonyl-[acyl-carrier protein] => 3-Oxotetradecanoyl-[acyl-carrier protein] + Acyl carrier protein + CO2 in the cytosol. 3-oxoacyl-[acyl-carrier-protein] synthase (n-C14:0) (EC 2.3.1.86), encoded by WP_063974913.1.
- 3-Oxotetradecanoyl-[acyl-carrier protein] + H+ + NADPH <=> (R)-3-Hydroxytetradecanoyl-[acyl-carrier protein] + NADP+ in the cytosol. 3-oxoacyl-[acyl-carrier-protein] reductase (n-C14:0) (EC 2.3.1.86), encoded by WP_018393116.1 or WP_018393679.1 or WP_063974613.1 or WP_063975256.1.
- (R)-3-Hydroxytetradecanoyl-[acyl-carrier protein] => H2O + Trans-Tetradec-2-enoyl-[acyl-carrier protein] in the cytosol. 3-hydroxyacyl-[acyl-carrier-protein] dehydratase (n-C14:0) (EC 4.2.1.59), no gene assigned.
- H+ + NADH + Trans-Tetradec-2-enoyl-[acyl-carrier protein] => Myristoyl-ACP (n-C14:0ACP) + NAD+ in the cytosol. Enoyl-[acyl-carrier-protein] reductase (NADH) (n-C14:0) (EC 2.3.1.-), encoded by WP_063974890.1.
- H+ + Malonyl-[acyl-carrier protein] + Myristoyl-ACP (n-C14:0ACP) => 3-Oxohexadecanoyl-[acyl-carrier protein] + Acyl carrier protein + CO2 in the cytosol. 3-oxoacyl-[acyl-carrier-protein] synthase (n-C16:0) (EC 2.3.1.86), encoded by WP_063974913.1.
- 3-Oxohexadecanoyl-[acyl-carrier protein] + H+ + NADPH <=> R-3-hydroxypalmitoyl-[acyl-carrier protein] + NADP+ in the cytosol. 3-oxoacyl-[acyl-carrier-protein] reductase (n-C16:0) (EC 2.3.1.86), encoded by WP_018393116.1 or WP_018393679.1 or WP_063974613.1 or WP_063975256.1.
- R-3-hydroxypalmitoyl-[acyl-carrier protein] => H2O + Trans-Hexadec-2-enoyl-[acyl-carrier protein] in the cytosol. 3-hydroxyacyl-[acyl-carrier-protein] dehydratase (n-C16:0) (EC 4.2.1.59), no gene assigned.
- H+ + NADH + Trans-Hexadec-2-enoyl-[acyl-carrier protein] => NAD+ + Palmitoyl-ACP (n-C16:0ACP) in the cytosol. Enoyl-[acyl-carrier-protein] reductase (NADH) (n-C16:0) (EC 1.3.1.9), encoded by WP_063974890.1.
- H+ + Malonyl-[acyl-carrier protein] + Palmitoyl-ACP (n-C16:0ACP) => 3-Oxooctadecanoyl-[acyl-carrier protein] + Acyl carrier protein + CO2 in the cytosol. 3-oxoacyl-[acyl-carrier-protein] synthase (n-C18:0) (EC 2.3.1.41), encoded by WP_063974913.1.
- 3-Oxooctadecanoyl-[acyl-carrier protein] + H+ + NADPH <=> (R)-3-Hydroxyoctadecanoyl-[acyl-carrier protein] + NADP+ in the cytosol. 3-oxoacyl-[acyl-carrier-protein] reductase (n-C18:0) (EC 1.1.1.100), encoded by WP_018393116.1 or WP_018393679.1 or WP_063974613.1 or WP_063975256.1.
- (R)-3-Hydroxyoctadecanoyl-[acyl-carrier protein] => H2O + Trans-octadec-2-enoyl-[acyl-carrier protein] in the cytosol. 3-hydroxyacyl-[acyl-carrier-protein] dehydratase (n-C18:0) (EC 4.2.1.61), no gene assigned.
- H+ + NADH + Trans-octadec-2-enoyl-[acyl-carrier protein] => NAD+ + Octadecanoyl-ACP (n-C18:0ACP) in the cytosol. Enoyl-[acyl-carrier-protein] reductase (NADH) (n-C18:0) (EC 1.3.1.9), encoded by WP_063974890.1.
- Acyl carrier protein + ATP + Hexadecanoate (n-C16:0) => AMP + Palmitoyl-ACP (n-C16:0ACP) + Diphosphate in the cytosol. Acyl-[acyl-carrier-protein] synthetase  (n-C16:0) (EC 6.2.1.20), no gene assigned.
- Acyl carrier protein + ATP + Hexadecenoate (n-C16:1) => AMP + Cis-hexadec-9-enoyl-[acyl-carrier protein] (n-C16:1) + Diphosphate in the cytosol. Acyl-[acyl-carrier-protein] synthetase  (n-C16:1), no gene assigned.
- H+ + Cis-hexadec-9-enoyl-[acyl-carrier protein] (n-C16:1) + Malonyl-[acyl-carrier protein] => 3-oxo-cis-vacc-11-enoyl-[acyl-carrier protein] + Acyl carrier protein + CO2 in the cytosol. 3-oxoacyl-[acyl-carrier-protein] synthase (n-C18:1) (EC 2.3.1.179), encoded by WP_063974913.1.
- 3-oxo-cis-vacc-11-enoyl-[acyl-carrier protein] + H+ + NADPH => (R)-3-hydroxy-cis-vacc-11-enoyl-[acyl-carrier protein] + NADP+ in the cytosol. 3-oxoacyl-[acyl-carrier-protein] reductase (n-C18:1) (EC 1.1.1.100), encoded by WP_018393116.1 or WP_018393679.1 or WP_063974613.1 or WP_063975256.1.
- (R)-3-hydroxy-cis-vacc-11-enoyl-[acyl-carrier protein] => H2O + Trans-3-cis-11-vacceoyl-[acyl-carrier protein] in the cytosol. 3-hydroxyacyl-[acyl-carrier-protein] dehydratase (n-C18:1) (EC 4.2.1.61), no gene assigned.
- H+ + NADH + Trans-3-cis-11-vacceoyl-[acyl-carrier protein] => NAD+ + Cis-octadec-11-enoyl-[acyl-carrier protein] (n-C18:1) in the cytosol. Enoyl-[acyl-carrier-protein] reductase (NADH) (n-C18:1) (EC 1.3.1.9), encoded by WP_063974890.1.
- Acyl carrier protein + ATP + Octadecenoate (n-C18:1) => AMP + Cis-octadec-11-enoyl-[acyl-carrier protein] (n-C18:1) + Diphosphate in the cytosol. Acyl-[acyl-carrier-protein] synthetase  (n-C18:1), no gene assigned.
- Acyl carrier protein + ATP + Octadecanoate (n-C18:0) => AMP + Octadecanoyl-ACP (n-C18:0ACP) + Diphosphate in the cytosol. Acyl-[acyl-carrier-protein] synthetase  (n-C18:0) (EC 6.2.1.20), no gene assigned.
- Trans-Dec-2-enoyl-[acyl-carrier protein] <=> Cis-dec-3-enoyl-[acyl-carrier protein] (n-C10:1) in the cytosol. Trans-2-decenoyl-ACP isomerase, no gene assigned.
- Cis-dec-3-enoyl-[acyl-carrier protein] (n-C10:1) + H+ + Malonyl-[acyl-carrier protein] => 3-oxo-cis-dodec-5-enoyl-[acyl-carrier protein] + Acyl carrier protein + CO2 in the cytosol. 3-oxoacyl-[acyl-carrier-protein] synthase (n-C12:1) (EC 2.3.1.41), encoded by WP_063974913.1.
- 3-oxo-cis-dodec-5-enoyl-[acyl-carrier protein] + H+ + NADPH => (R)-3-hydroxy-cis-dodec-5-enoyl-[acyl-carrier protein] + NADP+ in the cytosol. 3-oxoacyl-[acyl-carrier-protein] reductase (n-C12:1) (EC 1.1.1.100), encoded by WP_018393116.1 or WP_018393679.1 or WP_063974613.1 or WP_063975256.1.
- (R)-3-hydroxy-cis-dodec-5-enoyl-[acyl-carrier protein] => H2O + Trans-3-cis-5-dodecenoyl-[acyl-carrier protein] in the cytosol. 3-hydroxyacyl-[acyl-carrier-protein] dehydratase (n-C12:1) (EC 4.2.1.61), no gene assigned.
- H+ + NADH + Trans-3-cis-5-dodecenoyl-[acyl-carrier protein] => Cis-dodec-5-enoyl-[acyl-carrier protein] (n-C12:1) + NAD+ in the cytosol. Enoyl-[acyl-carrier-protein] reductase (NADH) (n-C12:1) (EC 1.3.1.9), encoded by WP_063974890.1.
- Cis-dodec-5-enoyl-[acyl-carrier protein] (n-C12:1) + H+ + Malonyl-[acyl-carrier protein] => 3-oxo-cis-myristol-7-eoyl-[acyl-carrier protein] + Acyl carrier protein + CO2 in the cytosol. 3-oxoacyl-[acyl-carrier-protein] synthase (n-C14:1) (EC 2.3.1.41), encoded by WP_063974913.1.
- 3-oxo-cis-myristol-7-eoyl-[acyl-carrier protein] + H+ + NADPH => (R)-3-hydroxy-cis-myristol-7-eoyl-[acyl-carrier protein] + NADP+ in the cytosol. 3-oxoacyl-[acyl-carrier-protein] reductase (n-C14:1) (EC 1.1.1.100), encoded by WP_018393116.1 or WP_018393679.1 or WP_063974613.1 or WP_063975256.1.
- (R)-3-hydroxy-cis-myristol-7-eoyl-[acyl-carrier protein] => H2O + Trans-3-cis-7-myristoleoyl-[acyl-carrier protein] in the cytosol. 3-hydroxyacyl-[acyl-carrier-protein] dehydratase (n-C14:1) (EC 4.2.1.61), no gene assigned.
- H+ + NADH + Trans-3-cis-7-myristoleoyl-[acyl-carrier protein] => NAD+ + Cis-tetradec-7-enoyl-[acyl-carrier protein] (n-C14:1) in the cytosol. Enoyl-[acyl-carrier-protein] reductase (NADH) (n-C14:1) (EC 1.3.1.9), encoded by WP_063974890.1.
- H+ + Malonyl-[acyl-carrier protein] + Cis-tetradec-7-enoyl-[acyl-carrier protein] (n-C14:1) => 3-oxo-cis-palm-9-eoyl-[acyl-carrier protein] + Acyl carrier protein + CO2 in the cytosol. 3-oxoacyl-[acyl-carrier-protein] synthase (n-C16:1) (EC 2.3.1.41), encoded by WP_063974913.1.
- 3-oxo-cis-palm-9-eoyl-[acyl-carrier protein] + H+ + NADPH => (R)-3-hydroxy-cis-palm-9-eoyl-[acyl-carrier protein] + NADP+ in the cytosol. 3-oxoacyl-[acyl-carrier-protein] reductase (n-C16:1) (EC 1.1.1.100), encoded by WP_018393116.1 or WP_018393679.1 or WP_063974613.1 or WP_063975256.1.
- (R)-3-hydroxy-cis-palm-9-eoyl-[acyl-carrier protein] => H2O + Trans-3-cis-9-palmitoleoyl-[acyl-carrier protein] in the cytosol. 3-hydroxyacyl-[acyl-carrier-protein] dehydratase (n-C16:1) (EC 4.2.1.61), no gene assigned.
- H+ + NADH + Trans-3-cis-9-palmitoleoyl-[acyl-carrier protein] => Cis-hexadec-9-enoyl-[acyl-carrier protein] (n-C16:1) + NAD+ in the cytosol. Enoyl-[acyl-carrier-protein] reductase (NADH) (n-C16:1) (EC 1.3.1.9), encoded by WP_063974890.1.
- H2O + Cis-tetradec-7-enoyl-[acyl-carrier protein] (n-C14:1) => Acyl carrier protein + H+ + Tetradecenoate (n-C14:1) in the cytosol. Fatty-acyl-ACP hydrolase (EC 3.1.2.14), no gene assigned.
- 2 D-Alanine + ATP <=> ADP + D-Alanyl-D-alanine + H+ + Phosphate in the cytosol. D-alanine-D-alanine ligase (reversible) (EC 6.3.2.4), encoded by WP_018395443.1.
- D-Alanyl-D-alanine + ATP + UDP-N-acetylmuramoyl-L-alanyl-D-gamma-glutamyl-meso-2,6-diaminopimelate => ADP + H+ + Phosphate + UDP-N-acetylmuramoyl-L-alanyl-D-glutamyl-meso-2,6-diaminopimeloyl-D-alanyl-D-alanine in the cytosol. UDP-N-acetylmuramoyl-L-alanyl-D-glutamyl-meso-2,6-diaminopimeloyl-D-alanyl-D-alanine synthetase (EC 6.3.2.10), encoded by WP_063974563.1.
- Undecaprenyl phosphate + UDP-N-acetylmuramoyl-L-alanyl-D-glutamyl-meso-2,6-diaminopimeloyl-D-alanyl-D-alanine => Undecaprenyl-diphospho-N-acetylmuramoyl-L-alanyl-D-glutamyl-meso-2,6-diaminopimeloyl-D-alanyl-D-alanine + UMP in the cytosol. Phospho-N-acetylmuramoyl-pentapeptide-transferase (meso-2,6-diaminopimelate) (EC 2.7.8.13), encoded by WP_018392265.1.
- UDP-N-acetyl-D-glucosamine + Undecaprenyl-diphospho-N-acetylmuramoyl-L-alanyl-D-glutamyl-meso-2,6-diaminopimeloyl-D-alanyl-D-alanine => H+ + Undecaprenyl-diphospho-N-acetylmuramoyl-(N-acetylglucosamine)-L-ala-D-glu-meso-2,6-diaminopimeloyl-D-ala-D-ala + UDP in the cytosol. UDP-N-acetylglucosamine-N-acetylmuramyl-(pentapeptide)pyrophosphoryl-undecaprenol N-acetylglucosamine transferase (EC 2.4.1.227), encoded by WP_018392268.1 or WP_018395435.1.
- Undecaprenyl-diphospho-N-acetylmuramoyl-(N-acetylglucosamine)-L-ala-D-glu-meso-2,6-diaminopimeloyl-D-ala-D-ala [cytosol] <=> Undecaprenyl-diphospho-N-acetylmuramoyl-(N-acetylglucosamine)-L-ala-D-glu-meso-2,6-diaminopimeloyl-D-ala-D-ala [extracellular space]. PBP substrate translocator, no gene assigned.
- Two linked disacharide pentapeptide murein units (uncrosslinked, middle of chain) + Undecaprenyl-diphospho-N-acetylmuramoyl-(N-acetylglucosamine)-L-ala-D-glu-meso-2,6-diaminopimeloyl-D-ala-D-ala => H+ + Three linked disacharide pentapeptide murein units (uncrosslinked, middle of chain) + Undecaprenyl diphosphate in the extracellular space. Murein polymerizing transglycosylase 2 (three linked units), encoded by WP_063974941.1.
- Three linked disacharide pentapeptide murein units (uncrosslinked, middle of chain) => 2 D-Alanine + Three disacharide linked murein units (pentapeptide crosslinked tetrapeptide (A2pm->D-ala) tetrapeptide corsslinked tetrapeptide (A2pm->D-ala)) (middle of chain) in the extracellular space. Murein crosslinking transpeptidase 1A:(A2pm->D-ala) (periplasm), encoded by WP_063974941.1.
- H2O + Three disacharide linked murein units (pentapeptide crosslinked tetrapeptide (A2pm->D-ala) tetrapeptide corsslinked tetrapeptide (A2pm->D-ala)) (middle of chain) => D-Alanine + Three disacharide linked murein units (tetrapeptide crosslinked tetrapeptide (A2pm->D-ala) & tetrapeptide corsslinked tetrapeptide (A2pm->D-ala)) (middle of chain) in the extracellular space. Murein D,D-carboxypeptidase (murein5px4px4p) (periplasm) (EC 3.4.16.4), encoded by WP_018393826.1.
- 2 Undecaprenyl-diphospho-N-acetylmuramoyl-(N-acetylglucosamine)-L-ala-D-glu-meso-2,6-diaminopimeloyl-D-ala-D-ala => 2 H+ + Two linked disacharide pentapeptide murein units (uncrosslinked, middle of chain) + 2 Undecaprenyl diphosphate in the extracellular space. Murein polymerizing transglycosylase, encoded by WP_063974941.1.
- Two linked disacharide pentapeptide murein units (uncrosslinked, middle of chain) => D-Alanine + Two disacharide linked murein units, pentapeptide crosslinked tetrapeptide (A2pm->D-ala) (middle of chain) in the extracellular space. Murein crosslinking transpeptidase 1A:(A2pm->D-ala) (periplasm), encoded by WP_063974941.1.
- H2O + Two disacharide linked murein units, pentapeptide crosslinked tetrapeptide (A2pm->D-ala) (middle of chain) => D-Alanine + Two disacharide linked murein units, tetrapeptide corsslinked tetrapeptide (A2pm->D-ala) (middle of chain) in the extracellular space. Murein D,D-carboxypeptidase (murein5px4p) (periplasm) (EC 3.4.16.4), encoded by WP_018393826.1.
- Two linked disacharide pentapeptide murein units (uncrosslinked, middle of chain) => D-Alanyl-D-alanine + Two disacharide linked murein units, pentapeptide corsslinked tripeptide (A2pm->A2pm) (middle of chain) in the extracellular space. Murein crosslinking transpeptidase 1B:(A2pm->A2pm) (periplasm), encoded by WP_063974941.1.
- H2O + Two linked disacharide pentapeptide murein units (uncrosslinked, middle of chain) => D-Alanine + Two linked disacharide pentapeptide and tetrapeptide murein units (uncrosslinked, middle of chain) in the extracellular space. Murein D,D-carboxypeptidase (murein5p5p) (periplasm) (EC 3.4.16.4), encoded by WP_018393826.1.
- H2O + Two linked disacharide pentapeptide and tetrapeptide murein units (uncrosslinked, middle of chain) => D-Alanine + Two linked disacharide tetrapeptide murein units (uncrosslinked, middle of chain) in the extracellular space. Murein D,D-carboxypeptidase (murein5p4p) (periplasm) (EC 3.4.16.4), encoded by WP_018393826.1.
- Ethanolamine => Acetaldehyde + Ammonium in the cytosol. Ethanolamine ammonia-lyase (EC 4.3.1.7), encoded by WP_018393017.1 and WP_018393018.1.
- H2O + Tetradecanoyl-CoA (n-C14:0CoA) => CoA + H+ + Tetradecanoate (n-C14:0) in the cytosol. Fatty-acid-CoA thioesterase (tetradecanoate) (EC 3.1.2.2), encoded by WP_018393360.1.
- H2O + Palmitoyl-CoA (n-C16:0CoA) => CoA + H+ + Hexadecanoate (n-C16:0) in the cytosol. Fatty-acid-CoA thioesterase (hexadecanoate) (EC 3.1.2.22), encoded by WP_018393360.1.
- H2O + Octadecenoyl-CoA (n-C18:1CoA) => CoA + H+ + Octadecenoate (n-C18:1) in the cytosol. Fatty-acid-CoA thioesterase (octadecenoate), no gene assigned.
- ATP [cytosol] + CoA [cytosol] + H+ [periplasm] + Tetradecenoate (n-C14:1) [periplasm] => AMP [cytosol] + H+ [cytosol] + Diphosphate [cytosol] + Tetradecenoyl-CoA (n-C14:1CoA) [cytosol]. Fatty-acid-CoA ligase (tetradecenoate transport via vectoral Co-A coupling), no gene assigned.
- ATP [cytosol] + CoA [cytosol] + H+ [periplasm] + Hexadecenoate (n-C16:1) [periplasm] => AMP [cytosol] + H+ [cytosol] + Hexadecenoyl-CoA (n-C16:1CoA) [cytosol] + Diphosphate [cytosol]. Fatty-acid-CoA ligase (hexadecenoate transport via vectoral Co-A coupling), no gene assigned.
- H2O + Hexadecenoyl-CoA (n-C16:1CoA) => CoA + H+ + Hexadecenoate (n-C16:1) in the cytosol. Fatty-acid-CoA thioesterase (hexadecenoate), encoded by WP_018393360.1.
- ATP [cytosol] + CoA [cytosol] + H+ [periplasm] + Octadecanoate (n-C18:0) [periplasm] => AMP [cytosol] + H+ [cytosol] + Diphosphate [cytosol] + Stearoyl-CoA (n-C18:0CoA) [cytosol]. Fatty-acid-CoA ligase (octadecanoate transport via vectoral Co-A coupling), no gene assigned.
- Acetyl-CoA + D-Glucosamine 1-phosphate => N-Acetyl-D-glucosamine 1-phosphate + CoA + H+ in the cytosol. Glucosamine-1-phosphate N-acetyltransferase (EC 2.3.1.157), encoded by WP_018395097.1.
- N-Acetyl-D-glucosamine 1-phosphate + H+ + UTP => Diphosphate + UDP-N-acetyl-D-glucosamine in the cytosol. UDP-N-acetylglucosamine diphosphorylase (EC 2.7.7.23), encoded by WP_018395097.1.
- Phosphoenolpyruvate + UDP-N-acetyl-D-glucosamine => Phosphate + UDP-N-acetyl-3-O-(1-carboxyvinyl)-D-glucosamine in the cytosol. UDP-N-acetylglucosamine 1-carboxyvinyltransferase (EC 2.5.1.7), encoded by WP_018394847.1 or WP_018394874.1.
- H+ + NADPH + UDP-N-acetyl-3-O-(1-carboxyvinyl)-D-glucosamine => NADP+ + UDP-N-acetylmuramate in the cytosol. UDP-N-acetylenolpyruvoylglucosamine reductase (EC 1.3.1.98), encoded by WP_094777222.1.
- L-Alanine + ATP + UDP-N-acetylmuramate => ADP + H+ + Phosphate + UDP-N-acetylmuramoyl-L-alanine in the cytosol. UDP-N-acetylmuramoyl-L-alanine synthetase (EC 6.3.2.8), encoded by WP_018394182.1.
- ATP + D-Glutamate + UDP-N-acetylmuramoyl-L-alanine => ADP + H+ + Phosphate + UDP-N-acetylmuramoyl-L-alanyl-D-glutamate in the cytosol. UDP-N-acetylmuramoyl-L-alanyl-D-glutamate synthetase (EC 6.3.2.9), encoded by WP_018392266.1.
- Meso-2,6-Diaminoheptanedioate + ATP + UDP-N-acetylmuramoyl-L-alanyl-D-glutamate => ADP + H+ + Phosphate + UDP-N-acetylmuramoyl-L-alanyl-D-gamma-glutamyl-meso-2,6-diaminopimelate in the cytosol. UDP-N-acetylmuramoyl-L-alanyl-D-glutamyl-meso-2,6-diaminopimelate synthetase (EC 6.3.2.13), encoded by WP_018392264.1.
- D-Glucose 1-phosphate + H+ + UTP => Diphosphate + UDPglucose in the cytosol. UTP-glucose-1-phosphate uridylyltransferase (irreversible) (EC 2.7.7.9), encoded by WP_063974601.1.
- H2O + 2 NAD+ + UDPglucose => 3 H+ + 2 NADH + UDP-D-glucuronate in the cytosol. UDPglucose 6-dehydrogenase (EC 1.1.1.22), encoded by WP_018394424.1.
- GDP-D-mannose + H2O => GMP + 2 H+ + D-Mannose 1-phosphate in the cytosol. GDP-mannose phyrophosphatase (EC 3.6.1.21), no gene assigned.
- D-Fructose 6-phosphate + L-Glutamine => D-Glucosamine 6-phosphate + L-Glutamate in the cytosol. Glutamine-fructose-6-phosphate transaminase (EC 2.6.1.16), encoded by WP_018395199.1.
- D-Glucosamine 1-phosphate <=> D-Glucosamine 6-phosphate in the cytosol. Phosphoglucosamine mutase (EC 5.4.2.10), encoded by WP_018395198.1.
- D-Glutamate <=> L-Glutamate in the cytosol. Glutamate racemase (EC 5.1.1.3), encoded by WP_018394099.1.
- H2O + Two linked disacharide pentapeptide and tripeptide murein units (uncrosslinked, middle of chain) => D-Alanine + Two linked disacharide tetrapeptide and tripeptide murein units (uncrosslinked, middle of chain) in the extracellular space. Murein D,D-carboxypeptidase (murein5p3p) (periplasm) (EC 3.4.16.4), encoded by WP_018393826.1.
- H2O + 1D-myo-Inositol 1-phosphate => Myo-Inositol + Phosphate in the cytosol. Myo-inositol 1-phosphatase (EC 3.1.3.25), encoded by WP_018392220.1 or WP_082860568.1.
- H2O + Undecaprenyl diphosphate => H+ + Phosphate + Undecaprenyl phosphate in the cytosol. Undecaprenyl-diphosphatase, encoded by WP_063975241.1.